Organism: Methanospirillum lacunae. Proteins placed by automatic annotation (unreviewed entries).

Sub-pathway: dUMP from dCTP
Step 1 of 1: dCTP deaminase (dUMP-forming) (EC 3.5.4.30). Genes: dcd (DK846_04545, A0A2V2N3P7)
  dCTP + 2 H2O = dUMP + NH4(+) + diphosphate [RHEA:19205]

Pathway: dUMP biosynthesis (pyrimidine metabolism) in Methanospirillum lacunae.
